Propanoate metabolism in unclassified Candidatus Gastranaerophilales (metagenomic species pangenome msp_1835)
Subsystem of Gut microbiome atlas model msp_1835, a genome-scale metabolic model of unclassified Candidatus Gastranaerophilales (metagenomic species pangenome msp_1835). It holds 6 reactions.
The model file names no subsystems; reactions are grouped by the subsystem or pathway that their identifiers have in BiGG, VMH, KEGG or MetaCyc, so a group may be only a fragment of its pathway.

- CoA + Propionyladenylate => AMP + Propionyl-CoA in the cytosol. Propinol adenylate:CoA ligase (AMP-forming) (EC 6.2.1.1, 6.2.1.17), no gene assigned.
- ATP + CoA + Propionate <=> ADP + Phosphate + Propionyl-CoA in the cytosol. Propanoate:CoA ligase (ADP-forming) (EC 6.2.1.13), no gene assigned.
- PPi + Propionyladenylate => ATP + H+ + Propionate in the cytosol. Propanoate:CoA ligase (AMP-forming) (EC 6.2.1.1, 6.2.1.17), no gene assigned.
- Acetate + Acetoacetyl-CoA <=> Acetyl-CoA + Acetoacetate in the cytosol. Acetoacetyl-CoA:acetate CoA-transferase (EC 2.8.3.8), no gene assigned.
- NADH + H+ + Propanal => NAD + Optal in the cytosol. Propane-1,3-diol:NAD+ 1-oxidoreductase (EC 1.1.1.202), no gene assigned.
- CoA + 2-Oxobutyrate => Formate + Propionyl-CoA in the cytosol. Acetyl-CoA:formate C-acetyltransferase (EC 2.3.1.54), no gene assigned.